A KEGG organism pathway
Organism: Actinokineospora sp. UTMC 2448 (Prokaryotes > Bacteria > Actinomycetota > Actinokineospora)
Projected from a reference pathway through KEGG orthologs, so not all of it need apply to this organism.

Reactions
  cis-4-Hydroxy-D-proline => 1-Pyrroline-4-hydroxy-2-carboxylate. cis-4-Hydroxy-D-proline + Acceptor <=> 1-Pyrroline-4-hydroxy-2-carboxylate + Reduced acceptor (R11428, EC 1.5.99.-). Catalysed by D-hydroxyproline dehydrogenase subunit alpha: hcnB (Actkin_02379).
  1-Pyrroline-4-hydroxy-2-carboxylate => 2,5-Dioxopentanoate. 1-Pyrroline-4-hydroxy-2-carboxylate + H2O <=> 2,5-Dioxopentanoate + Ammonia (R02280, EC 3.5.4.22). Catalysed by 1-pyrroline-4-hydroxy-2-carboxylate deaminase: dapAL (Actkin_02380).
  D-Arginine => 5-Guanidino-2-oxopentanoate. D-Arginine + Acceptor + H2O <=> 5-Guanidino-2-oxopentanoate + Ammonia + Reduced acceptor (R11018, EC 1.4.99.6). Catalysed by D-arginine dehydrogenase: Actkin_01504.
  L-Alanine <=> D-Alanine (R00401, EC 5.1.1.1). Catalysed by alanine racemase: alr (Actkin_05877).
  D-Alanine => D-Alanyl-D-alanine. ATP + 2 D-Alanine <=> ADP + Orthophosphate + D-Alanyl-D-alanine (R01150, EC 6.3.2.4). Catalysed by D-alanine-D-alanine ligase: ddl_1 (Actkin_04945), ddl_2 (Actkin_06482).
  D-Glutamine => D-Glutamate. D-Glutamine + H2O <=> D-Glutamate + Ammonia (R01579, EC 3.5.1.2). Catalysed by glutaminase: glsA (Actkin_03352); phosphoribosylformylglycinamidine synthase subunit PurQ / glutaminase: purQ (Actkin_06350).
  D-Glutamate => UDP-N-acetylmuramoyl-L-alanyl-D-glutamate. ATP + UDP-N-acetylmuramoyl-L-alanine + D-Glutamate <=> ADP + Orthophosphate + UDP-N-acetylmuramoyl-L-alanyl-D-glutamate (R02783, EC 6.3.2.9). Catalysed by UDP-N-acetylmuramoylalanine--D-glutamate ligase: murD (Actkin_04701).
  N-Acetyl-D-glutamate <=> N-Acetyl-L-glutamate (R13097, EC 5.1.1.25). Catalysed by L-Ala-D/L-Glu epimerase / N-acetyl-D-glutamate racemase: ykfB (Actkin_04207).
  L-Glutamate <=> D-Glutamate (R00260, EC 5.1.1.3). Catalysed by glutamate racemase: murI (Actkin_01163).
  D-Cysteine => Pyruvate. D-Cysteine + H2O <=> Hydrogen sulfide + Ammonia + Pyruvate (R01874, EC 4.4.1.15). Catalysed by D-cysteine desulfhydrase: dcyD (Actkin_04146).
  L-Proline <=> D-Proline (R01255, EC 5.1.1.4). Catalysed by proline racemase: Actkin_02381.
  LL-2,6-Diaminoheptanedioate <=> meso-2,6-Diaminoheptanedioate (R02735, EC 5.1.1.7). Catalysed by diaminopimelate epimerase: dapF (Actkin_01635).
  meso-2,6-Diaminoheptanedioate => L-Lysine. meso-2,6-Diaminoheptanedioate <=> L-Lysine + CO2 (R00451, EC 4.1.1.20). Catalysed by diaminopimelate decarboxylase: lysA_1 (Actkin_02619), btrK (Actkin_03245), lysA_2 (Actkin_05158).
  D-Lysine <=> (2R,5S)-2,5-Diaminohexanoate (R02852, EC 5.4.3.3). Catalysed by beta-lysine 5,6-aminomutase alpha subunit: kamD (Actkin_03090); beta-lysine 5,6-aminomutase beta subunit: kamE (Actkin_03091).

This pathway is D-Amino acid metabolism - Actinokineospora sp. UTMC 2448.
KEGG pathway actu00470
Class: Metabolism > Metabolism of other amino acids
